RNA biosynthesis > RNA polymerase II-dependent transcription > transcription initiation > TFIIe basal transcription factor heterodimer > subunit beta
Prasinoderma coloniale, MapMan bin assignment (PLAZA 5.0)

Identifier: 15.3.3.3.2
Parent bin: RNA biosynthesis > RNA polymerase II-dependent transcription > transcription initiation > TFIIe basal transcription factor heterodimer

Genes assigned to this bin (1):
- PRCOL_00003678
